Organism: Equus caballus

Receptors in cell-cell communication lists:
FLRT1: listed by ConnectomeDB2025; inferred from the human pair; PMID 26633812
FLRT2: listed by ConnectomeDB2025; inferred from the human pair; PMID 21673655, 26633812
FLRT3: listed by ConnectomeDB2025; inferred from the human pair; PMID 26633812
ROBO4: listed by ConnectomeDB2025; inferred from the human pair; PMID 21238923

Ligand: UNC5B